Organism: Oceaniferula marina. Proteins placed by automatic annotation (unreviewed entries).

Sub-pathway: AMP from IMP
Step 1 of 2: adenylosuccinate synthase (EC 6.3.4.4). Genes: purA (HW115_03555, A0A851GCL0)
  IMP + L-aspartate + GTP = N(6)-(1,2-dicarboxyethyl)-AMP + GDP + phosphate + 2 H(+) [RHEA:15753]
Step 2 of 2: adenylosuccinate lyase (EC 4.3.2.2). Genes: HW115_03645 (A0A851GJ52)
  (2S)-2-[5-amino-1-(5-phospho-beta-D-ribosyl)imidazole-4-carboxamido]succinate = 5-amino-1-(5-phospho-beta-D-ribosyl)imidazole-4-carboxamide + fumarate [RHEA:23920]
  N(6)-(1,2-dicarboxyethyl)-AMP = fumarate + AMP [RHEA:16853]

Pathway: AMP biosynthesis via de novo pathway (purine metabolism) in Oceaniferula marina.
